Organism: Rattus norvegicus (translated from human by orthology)
Evidence: text mining, prediction, high-throughput screens or automatic expansion of pathway diagrams; not curated as such by hand

Text-mined or predicted regulation:
1. Transcription factors without a cited paper, each regulates transcription of [this gene product]: A0A8I5ZMQ8, E2f4, Egr1, Ets1, Fos, Tfap2c, Zfp263 [PAZAR, DoRothEA confidence D]; Kmt2a [ReMap, DoRothEA confidence D]

Target: A0A8I6ADA4
Identifier: A0A8I6ADA4